Organism: Rattus norvegicus (translated from human by orthology)

Regulation collected from pathway and interaction resources:
Binding partners, no direction known: A0A0G2JSI8 [HPRD, SPIKE; PMID 15028622, 16713569]; Itga5 [Adhesome, HPRD; PMID 11231431, 12868002, 15028619]; Rab9a [IntAct, Lit-BM-17; PMID 23386062]

Target: Nisch
Identifier: A0A8I5ZTG9